AGORA2 Proteus vulgaris NCTC13145: Pyruvate metabolism
Organism: Proteus vulgaris NCTC13145
21 reactions and 33 genes.
Reactions are grouped by the subsystem they have in other AGORA2 strains.

1. 2-Oxogluterate synthase, EC 1.2.4.2, 1.8.1.4, 2.3.1.61
   CO2 + NADH + Succinyl-CoA => 2-Oxoglutarate + CoA + NAD+  (cytoplasm)
   Genes: Proteus_vulgaris_NCTC13145__.RAST.CDS.3004 or Proteus_vulgaris_NCTC13145__.RAST.CDS.3005

2. alcohol dehydrogenase (glycerol), EC 1.1.1.1
   D-Glyceraldehyde + H+ + NADH <=> Glycerol + NAD+  (cytoplasm)
   Genes: Proteus_vulgaris_NCTC13145__.RAST.CDS.3528 or Proteus_vulgaris_NCTC13145__.RAST.CDS.398 or Proteus_vulgaris_NCTC13145__.RAST.CDS.3527

3. alcohol dehydrogenase (butanol), EC 1.1.1.-
   butanol + NAD+ <=> Butanal + H+ + NADH  (cytoplasm)
   Genes: Proteus_vulgaris_NCTC13145__.RAST.CDS.3488 and unknown gene

4. Lactaldehyde Dehydrogenase, EC 1.2.1.22
   H2O + (S)-lactaldehyde + NAD+ => 2 H+ + L-lactate + NADH  (cytoplasm)
   Genes: Proteus_vulgaris_NCTC13145__.RAST.CDS.763

5. Malic Enzyme (NADP), EC 1.1.1.40
   L-malate + NADP+ => CO2 + NADPH + Pyruvate  (cytoplasm)
   Genes: Proteus_vulgaris_NCTC13145__.RAST.CDS.3423 or Proteus_vulgaris_NCTC13145__.RAST.CDS.3422

6. D-Lactate Dehydrogenase, EC 1.1.1.28
   D-lactate + NAD+ <=> H+ + NADH + Pyruvate  (cytoplasm)
   Genes: Proteus_vulgaris_NCTC13145__.RAST.CDS.3680 or Proteus_vulgaris_NCTC13145__.RAST.CDS.149

7. pyruvate formate lyase, EC 2.3.1.54
   CoA + Pyruvate => Acetyl-CoA + Formate  (cytoplasm)
   Genes: Proteus_vulgaris_NCTC13145__.RAST.CDS.574 or Proteus_vulgaris_NCTC13145__.RAST.CDS.1310 or Proteus_vulgaris_NCTC13145__.RAST.CDS.347 or Proteus_vulgaris_NCTC13145__.RAST.CDS.348 or Proteus_vulgaris_NCTC13145__.RAST.CDS.1309

8. acetaldehyde dehydrogenase (acetylating), EC 1.2.1.10
   Acetaldehyde + CoA + NAD+ <=> Acetyl-CoA + H+ + NADH  (cytoplasm)
   Genes: Proteus_vulgaris_NCTC13145__.RAST.CDS.1314 or Proteus_vulgaris_NCTC13145__.RAST.CDS.3527 or Proteus_vulgaris_NCTC13145__.RAST.CDS.3528

9. Acetyl-CoA:carbon-dioxide ligase (ADP-forming), EC 6.4.1.2
   Acetyl-CoA + Carboxybiotin-carboxyl-carrier protein => Holocarboxylase (biotin covalent bound to Lys residue of apoC) + Malonyl-CoA  (cytoplasm)
   Genes: Proteus_vulgaris_NCTC13145__.RAST.CDS.3068 and (Proteus_vulgaris_NCTC13145__.RAST.CDS.963 or Proteus_vulgaris_NCTC13145__.RAST.CDS.3787)

10. phosphotransacetylase, EC 2.3.1.8
   Acetyl-CoA + phosphate <=> Acetyl phosphate + CoA  (cytoplasm)
   Genes: Proteus_vulgaris_NCTC13145__.RAST.CDS.3083

11. acetate kinase, EC 2.7.2.1
   Acetate + ATP <=> Acetyl phosphate + ADP  (cytoplasm)
   Genes: Proteus_vulgaris_NCTC13145__.RAST.CDS.3084

12. acylphosphatase (2), EC 3.6.1.7
   Acetyl phosphate + H2O => Acetate + H+ + phosphate  (cytoplasm)
   Genes: Proteus_vulgaris_NCTC13145__.RAST.CDS.288

13. pyruvate oxidase, EC 1.2.2.2
   H2O + Pyruvate + Ubiquinone-8 => Acetate + CO2 + Ubiquinol-8  (cytoplasm)
   Genes: Proteus_vulgaris_NCTC13145__.RAST.CDS.1867

14. pyruvate decarboxylase, EC 4.1.1.1
   H+ + Pyruvate => Acetaldehyde + CO2  (cytoplasm)
   Genes: Proteus_vulgaris_NCTC13145__.RAST.CDS.151

15. phosphoenolpyruvate carboxylase, reversible, EC 4.1.1.31
   H+ + Oxaloacetate + phosphate <=> CO2 + H2O + Phosphoenolpyruvate  (cytoplasm)
   Genes: Proteus_vulgaris_NCTC13145__.RAST.CDS.1857 or Proteus_vulgaris_NCTC13145__.RAST.CDS.1856

16. Dihydroxyacetone phosphotransferase, EC 2.7.1.121
   glycerone + Phosphoenolpyruvate => Dihydroxyacetone phosphate + Pyruvate  (cytoplasm)
   Genes: Proteus_vulgaris_NCTC13145__.RAST.CDS.1126 or Proteus_vulgaris_NCTC13145__.RAST.CDS.1126 or Proteus_vulgaris_NCTC13145__.RAST.CDS.1126 or Proteus_vulgaris_NCTC13145__.RAST.CDS.1125 or Proteus_vulgaris_NCTC13145__.RAST.CDS.1126 or Proteus_vulgaris_NCTC13145__.RAST.CDS.1124

17. Methylglyoxal Synthase, EC 4.2.3.3
   Dihydroxyacetone phosphate => methylglyoxal + phosphate  (cytoplasm)
   Genes: Proteus_vulgaris_NCTC13145__.RAST.CDS.291

18. Lactoylglutathione Lyase, EC 4.4.1.5
   Reduced glutathione + methylglyoxal => (R)-S-lactoylglutathionate(1-)  (cytoplasm)
   Genes: Proteus_vulgaris_NCTC13145__.RAST.CDS.3973

19. Hydroxyacylglutathione Hydrolase, EC 3.1.2.6
   H2O + (R)-S-lactoylglutathionate(1-) => Reduced glutathione + H+ + D-lactate  (cytoplasm)
   Genes: Proteus_vulgaris_NCTC13145__.RAST.CDS.2721

20. D-Lactate dehydrogenase irreversible, EC 1.1.2.4, 1.1.2.5
   2 Ferricytochrome c + D-lactate => 2 Ferrocytochrome C + 2 H+ + Pyruvate  (cytoplasm)
   Genes: Proteus_vulgaris_NCTC13145__.RAST.CDS.3680 or Proteus_vulgaris_NCTC13145__.RAST.CDS.149

21. D-lactate dehydrogenase, EC 1.1.2.4
   D-lactate + Ubiquinone-8 => Pyruvate + Ubiquinol-8  (cytoplasm)
   Genes: Proteus_vulgaris_NCTC13145__.RAST.CDS.3680 or Proteus_vulgaris_NCTC13145__.RAST.CDS.149

Genes: Proteus_vulgaris_NCTC13145__.RAST.CDS.1314, Proteus_vulgaris_NCTC13145__.RAST.CDS.3527, Proteus_vulgaris_NCTC13145__.RAST.CDS.3528, Proteus_vulgaris_NCTC13145__.RAST.CDS.3068, Proteus_vulgaris_NCTC13145__.RAST.CDS.963, Proteus_vulgaris_NCTC13145__.RAST.CDS.3787, Proteus_vulgaris_NCTC13145__.RAST.CDS.3084, Proteus_vulgaris_NCTC13145__.RAST.CDS.288, Proteus_vulgaris_NCTC13145__.RAST.CDS.3004, Proteus_vulgaris_NCTC13145__.RAST.CDS.3005, Proteus_vulgaris_NCTC13145__.RAST.CDS.398, Proteus_vulgaris_NCTC13145__.RAST.CDS.3488, Proteus_vulgaris_NCTC13145__.RAST.CDS.1126, Proteus_vulgaris_NCTC13145__.RAST.CDS.1125, Proteus_vulgaris_NCTC13145__.RAST.CDS.1124, Proteus_vulgaris_NCTC13145__.RAST.CDS.3680, Proteus_vulgaris_NCTC13145__.RAST.CDS.149, Proteus_vulgaris_NCTC13145__.RAST.CDS.2721, Proteus_vulgaris_NCTC13145__.RAST.CDS.763, Proteus_vulgaris_NCTC13145__.RAST.CDS.3973, Proteus_vulgaris_NCTC13145__.RAST.CDS.3423, Proteus_vulgaris_NCTC13145__.RAST.CDS.3422, Proteus_vulgaris_NCTC13145__.RAST.CDS.291, Proteus_vulgaris_NCTC13145__.RAST.CDS.574, Proteus_vulgaris_NCTC13145__.RAST.CDS.1310, Proteus_vulgaris_NCTC13145__.RAST.CDS.347, Proteus_vulgaris_NCTC13145__.RAST.CDS.348, Proteus_vulgaris_NCTC13145__.RAST.CDS.1309, Proteus_vulgaris_NCTC13145__.RAST.CDS.1867, Proteus_vulgaris_NCTC13145__.RAST.CDS.1857, Proteus_vulgaris_NCTC13145__.RAST.CDS.1856, Proteus_vulgaris_NCTC13145__.RAST.CDS.3083, Proteus_vulgaris_NCTC13145__.RAST.CDS.151